Organism: Lotus japonicus
Source: MapMan bin assignment (PLAZA 5.0)

Genes assigned to this bin (27):
Lj1g0003344, Lj1g0008395, Lj1g0011851, Lj1g0024576, Lj1g0026469, Lj1g0027501, Lj2g0007769, Lj2g0017783, Lj2g0018097, Lj3g0001057, Lj3g0015366, Lj3g0026009, Lj3g0026810, Lj4g0002430, Lj4g0003272, Lj4g0010977, Lj4g0021637, Lj5g0006480, Lj5g0007982, Lj5g0009810, Lj5g0010241, Lj5g0011060, Lj5g0014958, Lj5g0015298, Lj5g0019198,
Lj5g0024280, LjContig00408g0010987

MapMan bin: Phytohormone action > auxin > perception and signal transduction > transcriptional repressor (IAA/AUX)
Identifier: 11.2.2.2
Parent bin: Phytohormone action > auxin > perception and signal transduction
